MapMan bin: Protein biosynthesis > ribosome biogenesis > large ribosomal subunit (LSU) > LSU processome > pre-60S ribosomal subunit nuclear assembly > regulatory GTPase (NUG1/NSN1)
Species: Zea mays
Database: MapMan bin assignment (PLAZA 5.0)
Identifier: 17.1.2.2.1.9
Parent bin: Protein biosynthesis > ribosome biogenesis > large ribosomal subunit (LSU) > LSU processome > pre-60S ribosomal subunit nuclear assembly

Genes assigned to this bin (2):
- LOC100274701 (uncharacterized LOC100274701)
- LOC100275579 (uncharacterized LOC100275579)
